Organism: Oryza punctata. Proteins placed by automatic annotation (unreviewed entries).

Member: succinate-semialdehyde dehydrogenase (NAD(+)) (EC 1.2.1.24); succinate-semialdehyde dehydrogenase [NAD(P)(+)] (EC 1.2.1.16). Genes: OPUNC02G04760 (A0A0E0JW65)
  succinate semialdehyde + NAD(+) + H2O = succinate + NADH + 2 H(+) [RHEA:13217]

Pathway: 4-aminobutanoate degradation (amino-acid degradation) in Oryza punctata.
